# Fructose and mannose metabolism - Sclerotinia sclerotiorum
KEGG pathway ssl00051
Organism: Sclerotinia sclerotiorum (Eukaryotes > Fungi > Ascomycetes > Leotiomycetes)
Genes are placed on KEGG's reference pathway by orthology. The organism may not use every step.
Class: Metabolism > Carbohydrate metabolism

## GDP-Man biosynthesis, Man => GDP-Man (module M01015, complete in this genome)
1. D-Mannose => D-Mannose 6-phosphate. ATP + D-Mannose <=> ADP + D-Mannose 6-phosphate (R01326, EC 2.7.1.1). Catalysed by hexokinase: SS1G_01273, SS1G_05407, SS1G_12834.
2. D-Mannose 6-phosphate <=> D-Mannose 1-phosphate (R01818, EC 5.4.2.8). Catalysed by phosphomannomutase: SS1G_04518.
3. D-Mannose 1-phosphate => GDP-mannose. GTP + D-Mannose 1-phosphate <=> Diphosphate + GDP-mannose (R00885, EC 2.7.7.13). Catalysed by mannose-1-phosphate guanylyltransferase: SS1G_00164, SS1G_13453.

## Further reactions
* D-Fructose 6-phosphate <=> D-Mannose 6-phosphate. D-Mannose 6-phosphate <=> D-Fructose 6-phosphate (R00772, EC 5.3.1.8). Catalysed by mannose-6-phosphate isomerase: SS1G_01063, SS1G_10384.
* D-Fructose => D-Fructose 6-phosphate. ATP + D-Fructose <=> ADP + D-Fructose 6-phosphate (R00760, EC 2.7.1.1). Catalysed by hexokinase: SS1G_01273, SS1G_05407, SS1G_12834.
* D-Fructose 6-phosphate => D-Fructose 1,6-bisphosphate. ATP + D-Fructose 6-phosphate <=> ADP + D-Fructose 1,6-bisphosphate (R00756, EC 2.7.1.11). Catalysed by 6-phosphofructokinase 1: SS1G_11603.
* D-Fructose 1,6-bisphosphate => D-Fructose 6-phosphate. D-Fructose 1,6-bisphosphate + H2O <=> D-Fructose 6-phosphate + Orthophosphate (R00762, EC 3.1.3.11). Catalysed by fructose-1,6-bisphosphatase I: SS1G_11369.
* D-Fructose 1,6-bisphosphate <=> D-Glyceraldehyde 3-phosphate. D-Fructose 1,6-bisphosphate <=> Glycerone phosphate + D-Glyceraldehyde 3-phosphate (R01068, EC 4.1.2.13). Catalysed by fructose-bisphosphate aldolase, class II: SS1G_06400, SS1G_06561.
* D-Glyceraldehyde 3-phosphate <=> Glycerone phosphate (R01015, EC 5.3.1.1). Catalysed by triosephosphate isomerase (TIM): SS1G_11433.
* D-Fructose 6-phosphate => beta-D-Fructose 2,6-bisphosphate. ATP + D-Fructose 6-phosphate <=> ADP + beta-D-Fructose 2,6-bisphosphate (R13202, EC 2.7.1.105). Catalysed by 6-phosphofructo-2-kinase: SS1G_07634.
* beta-D-Fructose 2,6-bisphosphate => D-Fructose 6-phosphate. beta-D-Fructose 2,6-bisphosphate + H2O <=> D-Fructose 6-phosphate + Orthophosphate (R00763, EC 3.1.3.46). Catalysed by 6-phosphofructo-2-kinase / fructose-2,6-biphosphatase 2: SS1G_10745; 6-phosphofructo-2-kinase / fructose-2,6-biphosphatase 4: SS1G_09089.
* D-Fructose 1-phosphate <=> Glycerone phosphate + D-Glyceraldehyde (R02568, EC 4.1.2.13). Catalysed by fructose-bisphosphate aldolase, class II: SS1G_06400, SS1G_06561.
* D-Glyceraldehyde => D-Glyceraldehyde 3-phosphate. ATP + D-Glyceraldehyde <=> ADP + D-Glyceraldehyde 3-phosphate (R01059, EC 2.7.1.28). Catalysed by triose/dihydroxyacetone kinase / FAD-AMP lyase (cyclizing): SS1G_03255.
* 1,4-beta-D-Mannan => D-Mannose. 1,4-beta-D-Mannan + (n-1) H2O <=> n D-Mannose (R01332, EC 3.2.1.78). Catalysed by mannan endo-1,4-beta-mannosidase: SS1G_00746, SS1G_08208.
* L-Rhamnofuranose => L-Rhamnono-1,4-lactone. L-Rhamnofuranose + NAD+ <=> L-Rhamnono-1,4-lactone + NADH + H+ (R03942, EC 1.1.1.173). Catalysed by L-rhamnose 1-dehydrogenase: SS1G_10326.
* L-Rhamnono-1,4-lactone => L-Rhamnonate. L-Rhamnono-1,4-lactone + H2O <=> L-Rhamnonate (R03772, EC 3.1.1.65). Catalysed by L-rhamnono-1,4-lactonase: SS1G_00981.
* L-Rhamnonate => 2-Dehydro-3-deoxy-L-rhamnonate. L-Rhamnonate <=> 2-Dehydro-3-deoxy-L-rhamnonate + H2O (R03774, EC 4.2.1.90). Catalysed by L-rhamnonate dehydratase: SS1G_10325.
* 2-Dehydro-3-deoxy-L-rhamnonate => (S)-Lactaldehyde. 2-Dehydro-3-deoxy-L-rhamnonate <=> (S)-Lactaldehyde + Pyruvate (R02261, EC 4.1.2.53). Catalysed by 2-keto-3-deoxy-L-rhamnonate aldolase: SS1G_00980, SS1G_10069.
* ADP-mannose => D-Mannose 1-phosphate. ADP-mannose + H2O <=> AMP + D-Mannose 1-phosphate (R02677, EC 3.6.1.21). Catalysed by ADP-sugar diphosphatase: SS1G_03417.
* D-Sorbitol <=> D-Fructose. D-Sorbitol + NAD+ <=> D-Fructose + NADH + H+ (R00875, EC 1.1.1.14). Catalysed by L-iditol 2-dehydrogenase: SS1G_09416, SS1G_12678.
* L-Sorbose => D-Sorbitol. D-Sorbitol + NADP+ <=> L-Sorbose + NADPH + H+ (R07346, EC 1.1.1.289). Catalysed by sorbose reductase: SS1G_08799.
* L-Rhamnose => L-Rhamnono-1,4-lactone. L-Rhamnose + NADP+ <=> L-Rhamnono-1,4-lactone + NADPH + H+ (R10788, EC 1.1.1.377, 1.1.1.378). Catalysed by L-rhamnose 1-dehydrogenase: SS1G_10326.
* L-Rhamnose => L-Rhamnono-1,4-lactone. L-Rhamnose + NAD+ <=> L-Rhamnono-1,4-lactone + NADH + H+ (R10995, EC 1.1.1.378). Catalysed by L-rhamnose 1-dehydrogenase: SS1G_10326.
* D-Mannitol 1-phosphate <=> D-Fructose 6-phosphate. D-Mannitol 1-phosphate + NAD+ <=> D-Fructose 6-phosphate + NADH + H+ (R00758, EC 1.1.1.17). Catalysed by mannitol-1-phosphate 5-dehydrogenase: SS1G_14022.
* Mannitol <=> D-Fructose. Mannitol + NADP+ <=> D-Fructose + NADPH + H+ (R00870, EC 1.1.1.138). Catalysed by mannitol 2-dehydrogenase (NADP+): SS1G_08799.

## Compounds on the reference map, across all species
D-Fructose 6-phosphate; D-Fructose; GDP-mannose; Glycerone phosphate; D-Glyceraldehyde 3-phosphate; D-Mannose; (S)-Lactate; L-Sorbose; alpha-D-Glucose; D-Mannose 6-phosphate; GDP-L-fucose; D-Fructose 1,6-bisphosphate; Mannitol; (S)-Lactaldehyde; Mannan; L-Rhamnose; D-Glyceraldehyde; D-Mannose 1-phosphate; D-Mannitol 1-phosphate; beta-D-Fructose 2,6-bisphosphate; D-Sorbitol; L-Rhamnulose; GDP-D-mannuronate; L-Fucose; D-Fructose 1-phosphate; Sorbitol 6-phosphate; L-Fuculose 1-phosphate; L-Rhamnulose 1-phosphate; GDP-4-dehydro-6-deoxy-D-mannose; Fructan; D-Allose; L-Fuconate; L-Fuculose; (Alginate)n; L-Rhamnonate; L-Rhamnofuranose; 1,4-beta-D-Mannan; Sorbose 1-phosphate; D-Allose 6-phosphate; GDP-6-deoxy-D-talose; L-Fucose 1-phosphate; L-Rhamnono-1,4-lactone; GDP-6-deoxy-D-mannose; beta-D-Fructose 2-phosphate; 2-Dehydro-3-deoxy-L-fuconate; 2-Dehydro-3-deoxy-L-rhamnonate; (beta-D-Mannuronate)n; Oligouronide with 4-deoxy-alpha-L-erythro-hex-4-enopyranuronosyl group; ADP-mannose; 2-(alpha-D-Mannosyl)-3-phosphoglycerate; 2-O-(alpha-D-Mannosyl)-D-glycerate; L-Fucono-1,5-lactone; D-Allulose 6-phosphate; 2,4-Diketo-3-deoxy-L-fuconate; beta-L-Fucopyranose

## Modules complete in this genome
* GDP-Man biosynthesis, Man => GDP-Man (M01015)
* GDP-Man biosynthesis, Fru-6P => GDP-Man (M01000)

## Related pathways
* Glycolysis / Gluconeogenesis; Galactose metabolism; Ascorbate and aldarate metabolism; N-Glycan biosynthesis; Amino sugar and nucleotide sugar metabolism; Pyruvate metabolism
